Organism: Homo sapiens

Components:
1. HORMAD2 (HORMA domain-containing protein 2, UniProt Q8N7B1)
2. MCM9 (DNA helicase MCM9, UniProt Q9NXL9)
3. MCM8 (DNA helicase MCM8, UniProt Q9UJA3)

hu.MAP: huMAP3_14877.1
Evidence: machine learning method evidence used in automatic assertion (ECO:0008004)

Complex: Predicted complex HORMAD2-MCM8-MCM9
Complex Portal accession: CPX-14256